# Exopolysaccharide biosynthesis - Fusobacterium pseudoperiodonticum
KEGG pathway fpd00543
Organism: Fusobacterium pseudoperiodonticum (Prokaryotes > Bacteria > Fusobacteriota > Fusobacterium)
Projected from a reference pathway through KEGG orthologs, so not all of it need apply to this organism.
Class: Metabolism > Glycan biosynthesis and metabolism

Extracellular polysaccharides or exopolysaccharides (EPS) are diverse macromolecules synthesized by microorganisms and secreted into the surrounding environment. Major parts of biofilms for bacterial communities are formed by exopolysaccharides, such as colonic acid, alginate, Psl polysaccharide, poly-N-acetyl-glucosamine and vibrio polysaccharide. Other examples of EPSs include amylovoran and stewartan in plant-pathogenic bacteria, as well as industrially used xanthan.

## Genes
* cysE (CTM68_02610): serine O-acetyltransferase [K00640; EC 2.3.1.30]
